Lipoprotein biosynthesis (signal peptide cleavage) in Porphyromonas loveana

Class: Protein modification. Proteins placed by automatic annotation (unreviewed entries).

Other members. Genes: lspA (C7382_10378, A0A2U1FMG3)
